# Carbohydrate metabolism > starch metabolism > biosynthesis > ISA1-ISA2 isoamylase-type starch debranching complex

Organism: Oryza alta
Source: MapMan bin assignment (PLAZA 5.0)

Carbohydrate metabolism > starch metabolism > biosynthesis > ISA1-ISA2 isoamylase-type starch debranching complex > component ISA1 (2):
- GWHGAZTO049364
- GWHGAZTO095986

Carbohydrate metabolism > starch metabolism > biosynthesis > ISA1-ISA2 isoamylase-type starch debranching complex > component ISA2 (2):
- GWHGAZTO034666
- GWHGAZTO083571

Identifier: 3.2.2.6
Parent bin: Carbohydrate metabolism > starch metabolism > biosynthesis
Child terms with annotated genes: Carbohydrate metabolism > starch metabolism > biosynthesis > ISA1-ISA2 isoamylase-type starch debranching complex > component ISA1 (2); Carbohydrate metabolism > starch metabolism > biosynthesis > ISA1-ISA2 isoamylase-type starch debranching complex > component ISA2 (2)
